Organism: Bellilinea caldifistulae. Proteins placed by automatic annotation (unreviewed entries).

Member: ribonucleoside-diphosphate reductase (EC 1.17.4.1). Genes: AC812_07540 (A0A0P6X3L0)
  a 2'-deoxyribonucleoside 5'-diphosphate + [thioredoxin]-disulfide + H2O = a ribonucleoside 5'-diphosphate + [thioredoxin]-dithiol [RHEA:23252]

Pathway: DNA replication (genetic information processing) in Bellilinea caldifistulae.
